Metabolic network rhea_SACS2 of Saccharolobus solfataricus (strain ATCC 35092 / DSM 1617 / JCM 11322 / P2) (Sulfolobus solfataricus): one group of reactions.

- dihydroorotate dehydrogenase (NAD(+)): NADH + H(+) + orotate <=> NAD(+) + (S)-dihydroorotate [generic compartment 1]. Genes: pyrD

Group: Oxidoreductases: acting on the CH-CH group of donors (EC 1.3)
